resveratrol biosynthesis

Organism: Theobroma cacao
Source: CocoaCyc enzyme list, placed on PMN pathways by enzyme name (computationally predicted pathway/genome database)

Reactions in order:
1. 2 H+ + (E)-4-coumaroyl-CoA + H2O + 3 malonyl-CoA => 4 coenzyme A + 3 CO2 + p-coumaroyltriacetate (EC 2.3.1; RXN-7577)
   no enzyme is linked to this step in the database
2. H+ + (E)-4-coumaroyl-CoA + 2 malonyl-CoA => bis-noryangonin + 3 coenzyme A + 2 CO2 (EC 2.3.1; RXN-7575)
   enzyme: bis-noryangonin synthase, encoded by Thecc.02G068000, Thecc.01G387800
3. 3 H+ + (E)-4-coumaroyl-CoA + 3 malonyl-CoA => trans-resveratrol + 4 coenzyme A + 4 CO2 (EC 2.3.1.95; RXN-87)
   no enzyme is linked to this step in the database
4. p-coumaroyltriacetate => p-coumaroyltriacetic acid lactone + H2O (RXN-7578; spontaneous)
   follows step 1

Genes (2): Thecc.02G068000, Thecc.01G387800

Identifier: PWY-84
Pathway class: Stilbene Biosynthesis; Stilbene Phytoalexin Biosynthesis
Linked pathways: (E)-4-coumaroyl-CoA -> phenylpropanoid biosynthesis
Evidence in the reference record: computational

Summary (from the reference record of this pathway):
General background: Resveratrol (3,5,4'-trihydroxystilbene) is the major polyphenol produced in a restricted number of plant genera with Vitis, Arachis and Pinus as the prime representatives where it is formed as a general response to biotic and abiotic stress. Resveratrol has been recognized as a stilbene-type phytoalexin [PMID 8421520] [PMID 9127691] and represents a parent compound of a family of molecules such as glucosides (e.g. piceid) [PMID 12697026], methylated derivatives (e.g. pterostilbene) and oligomers (α-viniferin, ε-viniferin) [PMID 10552833] with some of them expressing a higher fungicide toxicity than resveratrol itself. The enzyme, stilbene synthase (STS), catalyzing the formation of either resveratrol from p-coumaryl-CoA and/or pinosylvin (pinosylvin metabolism) from cinnamoyl-CoA belongs to the plant specific polyketide synthases and is closely related to the chalcone synthase(s) (CHS) [PMID 2033084] [PMID 8083886]. However, and although both enzymes use the same condensation mechanism up to the tetraketide intermediate the ring closure is different leading to resveratrol via a aldol-type cyclization and decarboxylation (STS) and to naringenin chalcone by means of a Claisen-type cyclization (CHS) [PMID 11432743]. While chalcone synthase is present in most higher plants stilbene synthase has a much more resticted distribution in the plant kingdom. It has been demonstrated that CHS and STS share a high similarity on the DNA and protein level [PMID 2450022] and that the enzyme(s) activity and specificity can be altered by just a few changes on the nucleotide level [PMID 2200709] [PMID 2033084] [PMID 1400374] [PMID 8083886]. Stilbenes have been shown to possess a number of attributes that makes them a desirable compound class for genetic engineering. The introduction of stilbene synthase to plant species devoid of this enzymes leads to the formation of resveratrol [PMID 2103451] and its 3-O-glucosid (piceid) [PMID 8421520], at the same time diminishing the content of the antinutritive sinapate esters in Brassica napus [PMID 16160820] (sinapate ester biosynthesis) or enhancing the tolerance against the grapevine mold Botrytis cinera [PMID 11432907]. The often observed glucosylation of resveratrol has been discussed as protective measure to prevent molecules from enzymic oxidation and therefore extending the half-life of these compounds in the cell [PMID 12697026]. The increase or introduction of resveratrol and its derivatives in plants is highly beneficial for the human diet since stilbenes have been demonstrated to have cardioprotective effects and anticancer properties [PMID 15517885] [PMID 9127691]. About the pathway: Resveratrol is synthesized from p-coumaroyl-CoA and 3 molecules of malonyl-CoA. The enzyme stilbene (or resveratrol) synthase is not very specific and can also accept other CoA esters, aliphatic as well as aromatic ones as primers for poylyketide synthesis including substrates not being present in plants [PMID 12620343] [PMID 11432743]. It is therefore considered as one of the major generators of carbon skeleton diversity in natural products. A common observation for this type of reactions is the occurrence of derailment products such as bis-noryangonin and p-coumaroyltriacetic acid lactone. The formation of bis-noryangonin has been detected in most stilbene synthase catalyzed reactions [PMID 12620343] [PMID 11432743] and has been described as an artificial bye-product of the chalcone/stilbene synthase reaction after the addition of 2 malonyl-CoA [PMID 1155951]. However, the enzyme responsible for the catalysis of bisnoryangonin, i.e. styrylpyrone synthase has been partially purified from Equisetum arvense and demonstrated to be different from chalcone oder stilbene synthase. The enzyme also accepts with lower efficiency caffeoyl-CoA which leads to the formation of hispidin (hispidin) representing another styrylpyrone detected in this more primitive gametophyte. The formation of p-coumaroyltriacetic acid lactone is catalyzed by a novel enzyme distinct from stilbene synthase [PMID 10469148]. The enzyme converts p-coumaryl-CoA and 3 molecules of malonyl-CoA to a novel pyrone, a linear tetraketide which has been elongated but not cyclized, i.e. p-coumaroyltriacetate. The final cyclization to p-coumaryltriacetic acid lactone occurs spontaneously.
